Organism: Thalassospira profundimaris. Proteins placed by automatic annotation (unreviewed entries).

Member: apolipoprotein N-acyltransferase (EC 2.3.1.269). Genes: lnt (TH30_01415, A0A367X5Q7), lnt (TH25_00495, A0A367XKD8)
  N-terminal S-1,2-diacyl-sn-glyceryl-L-cysteinyl-[lipoprotein] + a glycerophospholipid = N-acyl-S-1,2-diacyl-sn-glyceryl-L-cysteinyl-[lipoprotein] + a 2-acyl-sn-glycero-3-phospholipid + H(+) [RHEA:48228]

Pathway: lipoprotein biosynthesis (N-acyl transfer) (protein modification) in Thalassospira profundimaris.
